Clusters of the STRING functional association network
Organism: Capsella rubella

Mannan synthase activity, and Dullard phosphatase domain, eukaryotic: R0FDV9_9BRAS, R0H6P6_9BRAS, R0HGI1_9BRAS, R0I075_9BRAS, R0I5L6_9BRAS, R0IFB4_9BRAS, R0IKG1_9BRAS
Mixed, incl. Fucose metabolism, and Protein of unknown function (DUF616): R0FJF5_9BRAS, R0FPC9_9BRAS, R0FSS3_9BRAS, R0G0I5_9BRAS, R0GHX3_9BRAS, R0GLF6_9BRAS, R0GQ37_9BRAS, R0GQA9_9BRAS, R0GST5_9BRAS, R0GT28_9BRAS, R0GVR9_9BRAS, R0GXF9_9BRAS, R0GYW6_9BRAS, R0H409_9BRAS, R0H4D5_9BRAS, R0HF89_9BRAS, R0HKW8_9BRAS, R0HS30_9BRAS, R0HUC7_9BRAS, R0HWJ5_9BRAS, R0IBK2_9BRAS, R0IC74_9BRAS, R0ICI6_9BRAS, R0IHR9_9BRAS, R0IIZ0_9BRAS, R0ISH3_9BRAS
Mixed, incl. Protein of unknown function (DUF616), and Protein of unknown function DUF707: R0FPC9_9BRAS, R0FSS3_9BRAS, R0GQ37_9BRAS, R0GQA9_9BRAS, R0GST5_9BRAS, R0GT28_9BRAS, R0GYW6_9BRAS, R0H4D5_9BRAS, R0HF89_9BRAS, R0HUC7_9BRAS, R0HWJ5_9BRAS, R0IBK2_9BRAS, R0IIZ0_9BRAS
Mixed, incl. Mucopolysaccharide metabolic process, and Protein of unknown function (DUF616): R0FPC9_9BRAS, R0FSS3_9BRAS, R0H4D5_9BRAS, R0HF89_9BRAS, R0HWJ5_9BRAS, R0IBK2_9BRAS
Protein O-linked fucosylation, and Fucosylation: R0FJF5_9BRAS, R0G0I5_9BRAS, R0GLF6_9BRAS, R0GVR9_9BRAS, R0IC74_9BRAS, R0IHR9_9BRAS
Mixed, incl. Reticulon-like protein B22/B23, and Tetraspani, plant: R0FFW2_9BRAS, R0FRP1_9BRAS, R0GHI1_9BRAS, R0GM55_9BRAS, R0GWK0_9BRAS, R0H1D8_9BRAS, R0H5J3_9BRAS, R0HDD9_9BRAS, R0HFK0_9BRAS, R0HKR9_9BRAS, R0HLI6_9BRAS, R0I5Q7_9BRAS, R0ICD3_9BRAS, R0IG76_9BRAS, R0IHF7_9BRAS, R0IPF1_9BRAS
Mixed, incl. Reticulon-like protein B22/B23, and Tetraspanin, conserved site: R0FFW2_9BRAS, R0FRP1_9BRAS, R0GM55_9BRAS, R0H1D8_9BRAS, R0H5J3_9BRAS, R0HDD9_9BRAS, R0HFK0_9BRAS, R0HLI6_9BRAS, R0I5Q7_9BRAS, R0IG76_9BRAS, R0IHF7_9BRAS
Mixed, incl. Tetraspanin, conserved site, and Reticulon-like protein B22/B23: R0FFW2_9BRAS, R0FRP1_9BRAS, R0H1D8_9BRAS, R0HDD9_9BRAS, R0HLI6_9BRAS, R0IG76_9BRAS
U2 snRNP, and Positive regulation of mRNA processing: R0ETI7_9BRAS, R0F3S6_9BRAS, R0F5E3_9BRAS, R0F8L1_9BRAS, R0FI35_9BRAS, R0FKS7_9BRAS, R0FTM6_9BRAS, R0FUJ1_9BRAS, R0FXD4_9BRAS, R0FYC4_9BRAS, R0G842_9BRAS, R0GB42_9BRAS, R0GIG2_9BRAS, R0GJ34_9BRAS, R0GJL2_9BRAS, R0GLI2_9BRAS, R0GNY0_9BRAS, R0GRF9_9BRAS, R0GT60_9BRAS, R0GU89_9BRAS, R0GXI6_9BRAS, R0H1C5_9BRAS, R0H2Y0_9BRAS, R0H5X6_9BRAS, R0HFR9_9BRAS, R0HHB8_9BRAS, R0HHM0_9BRAS, R0HLV5_9BRAS, R0HM66_9BRAS, R0HN16_9BRAS, R0HPU2_9BRAS, R0HQF5_9BRAS, R0HQG5_9BRAS, R0HQH5_9BRAS, R0HT97_9BRAS, R0HV64_9BRAS, R0I1H0_9BRAS, R0I1V8_9BRAS, R0I5X6_9BRAS, R0I8A5_9BRAS, R0IM58_9BRAS, R0INI7_9BRAS, R0IQM5_9BRAS
Mixed, incl. Plant galacturonosyltransferase GAUT, and RING/Ubox like zinc-binding domain: R0EW56_9BRAS, R0F3H7_9BRAS, R0FF19_9BRAS, R0FUE0_9BRAS, R0FZ00_9BRAS, R0G0V2_9BRAS, R0GGB2_9BRAS, R0GVY7_9BRAS, R0H9U4_9BRAS, R0HKS6_9BRAS, R0I117_9BRAS
Plant galacturonosyltransferase GAUT, and RING/Ubox like zinc-binding domain: R0FUE0_9BRAS, R0FZ00_9BRAS, R0GGB2_9BRAS, R0H9U4_9BRAS, R0HKS6_9BRAS
U2 snRNP, and Positive regulation of mRNA processing: R0ETI7_9BRAS, R0F3S6_9BRAS, R0F8L1_9BRAS, R0FI35_9BRAS, R0FKS7_9BRAS, R0FTM6_9BRAS, R0FUJ1_9BRAS, R0FYC4_9BRAS, R0G842_9BRAS, R0GB42_9BRAS, R0GIG2_9BRAS, R0GJL2_9BRAS, R0GLI2_9BRAS, R0GRF9_9BRAS, R0GT60_9BRAS, R0GXI6_9BRAS, R0H1C5_9BRAS, R0H5X6_9BRAS, R0HFR9_9BRAS, R0HHB8_9BRAS, R0HHM0_9BRAS, R0HLV5_9BRAS, R0HM66_9BRAS, R0HPU2_9BRAS, R0HQF5_9BRAS, R0HQG5_9BRAS, R0HQH5_9BRAS, R0HT97_9BRAS, R0HV64_9BRAS, R0I1H0_9BRAS, R0I1V8_9BRAS, R0I5X6_9BRAS, R0I8A5_9BRAS, R0INI7_9BRAS, R0IQM5_9BRAS
Tetraspani, plant, and Mlo family: R0G7Z7_9BRAS, R0GEM5_9BRAS, MLO-5, R0H133_9BRAS, MLO-10, R0HNB4_9BRAS, MLO-11, MLO-14, R0HY24_9BRAS, R0HZY3_9BRAS, R0I096_9BRAS
Tetraspani, plant, and Mlo family: R0H133_9BRAS, MLO-10, R0HNB4_9BRAS, MLO-11, R0HZY3_9BRAS
U2 snRNP, and SF3B4, RNA recognition motif 1: R0ETI7_9BRAS, R0F3S6_9BRAS, R0F8L1_9BRAS, R0FI35_9BRAS, R0FKS7_9BRAS, R0FUJ1_9BRAS, R0FYC4_9BRAS, R0G842_9BRAS, R0GB42_9BRAS, R0GIG2_9BRAS, R0GJL2_9BRAS, R0GLI2_9BRAS, R0GRF9_9BRAS, R0GT60_9BRAS, R0GXI6_9BRAS, R0H1C5_9BRAS, R0H5X6_9BRAS, R0HHM0_9BRAS, R0HM66_9BRAS, R0HPU2_9BRAS, R0HQF5_9BRAS, R0HQG5_9BRAS, R0HT97_9BRAS, R0HV64_9BRAS, R0I1H0_9BRAS, R0I1V8_9BRAS, R0I5X6_9BRAS, R0I8A5_9BRAS, R0INI7_9BRAS, R0IQM5_9BRAS
Mixed, incl. B-cell receptor-associated protein 29/31, and Neprosin activation peptide: R0EV20_9BRAS, R0EZZ6_9BRAS, R0F0P5_9BRAS, R0FBT6_9BRAS, R0FFG4_9BRAS, R0FMJ2_9BRAS, R0FQI6_9BRAS, R0FSH5_9BRAS, R0FUZ7_9BRAS, R0FW46_9BRAS, R0G0G0_9BRAS, R0G544_9BRAS, R0G6A1_9BRAS, R0G7Q7_9BRAS, R0GAV4_9BRAS, R0GBD3_9BRAS, R0GEN3_9BRAS, R0GLP3_9BRAS, R0GNX1_9BRAS, R0GS42_9BRAS, R0GSH5_9BRAS, R0GTB9_9BRAS, R0GU21_9BRAS, R0GVA5_9BRAS, R0GVP8_9BRAS, R0GX70_9BRAS, R0H4Z9_9BRAS, R0H9X1_9BRAS, R0HC65_9BRAS, R0HCD4_9BRAS, R0HD83_9BRAS, R0HFL8_9BRAS, R0HK52_9BRAS, R0HKB1_9BRAS, R0HPL2_9BRAS, R0HPM6_9BRAS, R0HX10_9BRAS, R0I225_9BRAS, R0I2S0_9BRAS, R0I6Y6_9BRAS, R0I7S3_9BRAS, R0I9M3_9BRAS
Mixed, incl. COBRA, plant, and Neprosin activation peptide: R0EZZ6_9BRAS, R0F0P5_9BRAS, R0FFG4_9BRAS, R0FMJ2_9BRAS, R0FQI6_9BRAS, R0FSH5_9BRAS, R0FUZ7_9BRAS, R0FW46_9BRAS, R0G0G0_9BRAS, R0G544_9BRAS, R0G6A1_9BRAS, R0G7Q7_9BRAS, R0GAV4_9BRAS, R0GBD3_9BRAS, R0GEN3_9BRAS, R0GLP3_9BRAS, R0GNX1_9BRAS, R0GSH5_9BRAS, R0GTB9_9BRAS, R0GU21_9BRAS, R0GVA5_9BRAS, R0GVP8_9BRAS, R0GX70_9BRAS, R0H4Z9_9BRAS, R0HC65_9BRAS, R0HD83_9BRAS, R0HFL8_9BRAS, R0HK52_9BRAS, R0HKB1_9BRAS, R0I225_9BRAS, R0I2S0_9BRAS, R0I6Y6_9BRAS, R0I7S3_9BRAS
Mostly uncharacterized, incl. COBRA, plant, and Microtubule-associated protein 70: R0EZZ6_9BRAS, R0F0P5_9BRAS, R0FFG4_9BRAS, R0FMJ2_9BRAS, R0FQI6_9BRAS, R0FSH5_9BRAS, R0FUZ7_9BRAS, R0FW46_9BRAS, R0G0G0_9BRAS, R0G544_9BRAS, R0G7Q7_9BRAS, R0GEN3_9BRAS, R0GLP3_9BRAS, R0GSH5_9BRAS, R0GVA5_9BRAS, R0GVP8_9BRAS, R0GX70_9BRAS, R0H4Z9_9BRAS, R0HC65_9BRAS, R0HFL8_9BRAS, R0HK52_9BRAS, R0HKB1_9BRAS, R0I225_9BRAS, R0I2S0_9BRAS, R0I6Y6_9BRAS, R0I7S3_9BRAS
U2 snRNP, and U1 snRNA binding: R0ETI7_9BRAS, R0F3S6_9BRAS, R0F8L1_9BRAS, R0FKS7_9BRAS, R0FYC4_9BRAS, R0G842_9BRAS, R0GB42_9BRAS, R0GIG2_9BRAS, R0GJL2_9BRAS, R0GLI2_9BRAS, R0GRF9_9BRAS, R0GT60_9BRAS, R0GXI6_9BRAS, R0H1C5_9BRAS, R0H5X6_9BRAS, R0HHM0_9BRAS, R0HM66_9BRAS, R0HPU2_9BRAS, R0HT97_9BRAS, R0HV64_9BRAS, R0I1H0_9BRAS, R0I1V8_9BRAS, R0I5X6_9BRAS, R0INI7_9BRAS, R0IQM5_9BRAS
Mixed, incl. Microtubule-associated protein 70, and COBRA, plant: R0F0P5_9BRAS, R0FMJ2_9BRAS, R0FUZ7_9BRAS, R0G544_9BRAS, R0G7Q7_9BRAS, R0GEN3_9BRAS, R0GLP3_9BRAS, R0GSH5_9BRAS, R0GVA5_9BRAS, R0GVP8_9BRAS, R0GX70_9BRAS, R0HC65_9BRAS, R0HFL8_9BRAS, R0HK52_9BRAS, R0HKB1_9BRAS
Mixed, incl. Intrinsic component of thylakoid membrane, and Microtubule-associated protein 70: R0FMJ2_9BRAS, R0FUZ7_9BRAS, R0G7Q7_9BRAS, R0GEN3_9BRAS, R0GVA5_9BRAS
Mixed, incl. COBRA, plant, and At5g01610-like superfamily: R0G544_9BRAS, R0GLP3_9BRAS, R0GSH5_9BRAS, R0GVP8_9BRAS, R0GX70_9BRAS, R0HK52_9BRAS
Mixed, incl. Regulation of epidermal cell division, and Intron splicing facilitator CRS1/CFM2/CFM3: R0EZZ6_9BRAS, R0FSH5_9BRAS, R0FW46_9BRAS, R0G0G0_9BRAS, R0H4Z9_9BRAS, R0I225_9BRAS, R0I7S3_9BRAS
U1 snRNP, and U2 snRNP: R0F3S6_9BRAS, R0FKS7_9BRAS, R0FYC4_9BRAS, R0G842_9BRAS, R0GB42_9BRAS, R0GJL2_9BRAS, R0GLI2_9BRAS, R0GRF9_9BRAS, R0GT60_9BRAS, R0GXI6_9BRAS, R0H1C5_9BRAS, R0H5X6_9BRAS, R0HHM0_9BRAS, R0HM66_9BRAS, R0HPU2_9BRAS, R0HT97_9BRAS, R0I1H0_9BRAS, R0I5X6_9BRAS, R0INI7_9BRAS, R0IQM5_9BRAS
B-cell receptor-associated protein 29/31, and Late embryogenesis abundant protein At5g17165-like: R0FBT6_9BRAS, R0GS42_9BRAS, R0H9X1_9BRAS, R0HCD4_9BRAS, R0HX10_9BRAS
U1 snRNP, and SF3A2 domain: R0FKS7_9BRAS, R0FYC4_9BRAS, R0G842_9BRAS, R0GJL2_9BRAS, R0GLI2_9BRAS, R0GRF9_9BRAS, R0GT60_9BRAS, R0GXI6_9BRAS, R0H5X6_9BRAS, R0HM66_9BRAS, R0HPU2_9BRAS, R0I1H0_9BRAS, R0I5X6_9BRAS, R0INI7_9BRAS
Neprosin activation peptide, and Lateral organ boundaries, LOB: R0G6C7_9BRAS, R0GA79_9BRAS, R0GAC6_9BRAS, R0H6F0_9BRAS, R0HF72_9BRAS, R0HL69_9BRAS
SLBP independent Processing of Histone Pre-mRNAs, and Small nuclear ribonucleoprotein Sm D2: R0G842_9BRAS, R0GJL2_9BRAS, R0GLI2_9BRAS, R0GT60_9BRAS, R0HM66_9BRAS, R0I5X6_9BRAS, R0INI7_9BRAS
Mixed, incl. Neprosin activation peptide, and Proximal/distal pattern formation: R0ETV3_9BRAS, R0EUB8_9BRAS, R0EY00_9BRAS, R0EZ27_9BRAS, R0EZI3_9BRAS, R0F2K8_9BRAS, R0F4Q7_9BRAS, R0F5T5_9BRAS, R0F826_9BRAS, R0F988_9BRAS, R0F9L3_9BRAS, R0F9N2_9BRAS, R0FA59_9BRAS, R0FBR2_9BRAS, R0FJ69_9BRAS, R0FPU3_9BRAS, R0FQJ1_9BRAS, R0FTJ0_9BRAS, R0G0A2_9BRAS, R0G0B3_9BRAS, R0G128_9BRAS, R0G772_9BRAS, R0G8T2_9BRAS, R0G9I2_9BRAS, R0GBJ6_9BRAS, R0GIB9_9BRAS, R0GK31_9BRAS, R0GK98_9BRAS, R0GL48_9BRAS, R0GN73_9BRAS, R0GQW8_9BRAS, R0GRB4_9BRAS, R0GRE6_9BRAS, R0GSB0_9BRAS, R0GTP6_9BRAS, R0GUK9_9BRAS, R0GXH6_9BRAS, R0H298_9BRAS, R0H6I8_9BRAS, R0HD19_9BRAS, R0HER8_9BRAS, R0HJ56_9BRAS, R0HJP8_9BRAS, R0HKC3_9BRAS, R0HTJ4_9BRAS, R0HTP4_9BRAS, R0HVQ4_9BRAS, R0HXK4_9BRAS, R0HXQ2_9BRAS, R0HZ73_9BRAS, R0HZB7_9BRAS, R0HZB9_9BRAS, R0I023_9BRAS, R0I5U0_9BRAS, R0I655_9BRAS, R0IA72_9BRAS, R0IDN3_9BRAS, R0IIM5_9BRAS, R0IP79_9BRAS, R0IPV8_9BRAS
Mixed, incl. Neprosin activation peptide, and Proximal/distal pattern formation: R0ETV3_9BRAS, R0EUB8_9BRAS, R0EY00_9BRAS, R0EZ27_9BRAS, R0EZI3_9BRAS, R0F2K8_9BRAS, R0F4Q7_9BRAS, R0F5T5_9BRAS, R0F826_9BRAS, R0F988_9BRAS, R0F9L3_9BRAS, R0FBR2_9BRAS, R0FPU3_9BRAS, R0FQJ1_9BRAS, R0FTJ0_9BRAS, R0G0A2_9BRAS, R0G0B3_9BRAS, R0G128_9BRAS, R0G8T2_9BRAS, R0G9I2_9BRAS, R0GBJ6_9BRAS, R0GK98_9BRAS, R0GL48_9BRAS, R0GN73_9BRAS, R0GQW8_9BRAS, R0GRB4_9BRAS, R0GRE6_9BRAS, R0GSB0_9BRAS, R0GTP6_9BRAS, R0GUK9_9BRAS, R0GXH6_9BRAS, R0H298_9BRAS, R0H6I8_9BRAS, R0HD19_9BRAS, R0HJ56_9BRAS, R0HJP8_9BRAS, R0HTP4_9BRAS, R0HXK4_9BRAS, R0HXQ2_9BRAS, R0HZ73_9BRAS, R0HZB7_9BRAS, R0HZB9_9BRAS, R0I023_9BRAS, R0I5U0_9BRAS, R0I655_9BRAS, R0IA72_9BRAS, R0IDN3_9BRAS, R0IIM5_9BRAS, R0IPV8_9BRAS
Mixed, incl. Proximal/distal pattern formation, and Neprosin activation peptide: R0EUB8_9BRAS, R0EY00_9BRAS, R0EZ27_9BRAS, R0F2K8_9BRAS, R0F4Q7_9BRAS, R0F5T5_9BRAS, R0F9L3_9BRAS, R0FBR2_9BRAS, R0FPU3_9BRAS, R0FQJ1_9BRAS, R0FTJ0_9BRAS, R0G0A2_9BRAS, R0G0B3_9BRAS, R0G9I2_9BRAS, R0GBJ6_9BRAS, R0GL48_9BRAS, R0GRB4_9BRAS, R0GSB0_9BRAS, R0GTP6_9BRAS, R0GUK9_9BRAS, R0GXH6_9BRAS, R0H298_9BRAS, R0H6I8_9BRAS, R0HD19_9BRAS, R0HJ56_9BRAS, R0HTP4_9BRAS, R0HXQ2_9BRAS, R0HZ73_9BRAS, R0HZB7_9BRAS, R0HZB9_9BRAS, R0IA72_9BRAS, R0IIM5_9BRAS, R0IPV8_9BRAS
Mostly uncharacterized, incl. LOB domain-containing protein, and Homeodomain, ZF-HD class: R0EUB8_9BRAS, R0EY00_9BRAS, R0EZ27_9BRAS, R0F2K8_9BRAS, R0F4Q7_9BRAS, R0F5T5_9BRAS, R0F9L3_9BRAS, R0FBR2_9BRAS, R0FPU3_9BRAS, R0FQJ1_9BRAS, R0FTJ0_9BRAS, R0G9I2_9BRAS, R0GBJ6_9BRAS, R0GL48_9BRAS, R0GRB4_9BRAS, R0GSB0_9BRAS, R0GUK9_9BRAS, R0GXH6_9BRAS, R0H6I8_9BRAS, R0HJ56_9BRAS, R0HZ73_9BRAS, R0HZB7_9BRAS, R0HZB9_9BRAS, R0IA72_9BRAS, R0IIM5_9BRAS, R0IPV8_9BRAS
Mostly uncharacterized, incl. Transcription factor PIF3-like, and LOB domain-containing protein: R0EY00_9BRAS, R0F2K8_9BRAS, R0F4Q7_9BRAS, R0F5T5_9BRAS, R0GL48_9BRAS, R0GRB4_9BRAS, R0GSB0_9BRAS, R0H6I8_9BRAS, R0HJ56_9BRAS, R0HZ73_9BRAS, R0IIM5_9BRAS, R0IPV8_9BRAS
Mixed, incl. Transcription factor PIF3-like, and AT-hook motif nuclear-localized protein: R0F2K8_9BRAS, R0F4Q7_9BRAS, R0F5T5_9BRAS, R0GL48_9BRAS, R0HJ56_9BRAS, R0IIM5_9BRAS, R0IPV8_9BRAS
Mostly uncharacterized, incl. LOB domain-containing protein, and Ethylene insensitive 3: R0EUB8_9BRAS, R0EZ27_9BRAS, R0F9L3_9BRAS, R0FBR2_9BRAS, R0FPU3_9BRAS, R0FQJ1_9BRAS, R0FTJ0_9BRAS, R0G9I2_9BRAS, R0GBJ6_9BRAS, R0GUK9_9BRAS, R0GXH6_9BRAS, R0HZB7_9BRAS, R0IA72_9BRAS
Mixed, incl. LOB domain-containing protein, and Ethylene insensitive 3: R0EUB8_9BRAS, R0EZ27_9BRAS, R0FQJ1_9BRAS, R0GBJ6_9BRAS, R0GUK9_9BRAS, R0GXH6_9BRAS, R0HZB7_9BRAS
Mostly uncharacterized, incl. Regulation of cytokinetic process, and Blue (type 1) copper protein, binding site: R0ETV3_9BRAS, R0EZI3_9BRAS, R0F826_9BRAS, R0G128_9BRAS, R0GK98_9BRAS, R0GN73_9BRAS, R0GQW8_9BRAS, R0GRE6_9BRAS, R0HXK4_9BRAS, R0I023_9BRAS, R0I5U0_9BRAS
Mixed, incl. Blue (type 1) copper protein, binding site, and GDSL esterase/lipase GLIP1-5/GLL25: R0ETV3_9BRAS, R0GK98_9BRAS, R0GN73_9BRAS, R0GRE6_9BRAS, R0HXK4_9BRAS
Mixed, incl. Probable zinc-ribbon domain, and AtC3H46-like, RNA recognition motif: R0FA59_9BRAS, R0GIB9_9BRAS, R0HKC3_9BRAS, R0HTJ4_9BRAS, R0HVQ4_9BRAS
Mixed, incl. DNA-templated transcriptional start site selection, and Nucleoporin Nup186/Nup192/Nup205: R0GL11_9BRAS, R0GN06_9BRAS, R0GRJ6_9BRAS, R0H107_9BRAS, R0H571_9BRAS, R0ICB0_9BRAS
